Pathway: Nucleotide excision repair - Rhodococcus sp. 008
KEGG pathway rhod03420
Organism: Rhodococcus sp. 008 (Prokaryotes > Bacteria > Actinomycetota > Rhodococcus)
The steps and any description are KEGG's general ones. This genome's genes are matched to them by orthology.
Class: Genetic Information Processing > Replication and repair

[Genes]
- AOT96_01700: transcription-repair coupling factor [K03723; EC 5.6.2.4]
- AOT96_26670: excinuclease ABC subunit A [K03701]
- AOT96_33115: excinuclease ABC subunit A [K03701]
- AOT96_26710: excinuclease ABC subunit B [K03702]
- AOT96_25280: excinuclease ABC subunit C [K03703]
- AOT96_02370: ATP-dependent DNA helicase PcrA [K03657; EC 5.6.2.4]
- AOT96_21455: ATP-dependent DNA helicase [K03657; EC 5.6.2.4]
- AOT96_21480: ATP-dependent DNA helicase [K03657; EC 5.6.2.4]
- AOT96_26780: DNA polymerase I [K02335; EC 2.7.7.7]
- AOT96_22630: DNA ligase (NAD(+)) LigA [K01972; EC 6.5.1.2]
- AOT96_03420: helicase [K10843; EC 5.6.2.4]
